7,8-dihydroneopterin triphosphate biosynthesis in Notechis scutatus

Class: Cofactor biosynthesis. Proteins placed by automatic annotation (unreviewed entries).

Sub-pathway: 7,8-dihydroneopterin triphosphate from GTP
Step 1 of 1: GTP cyclohydrolase I (EC 3.5.4.16). Genes: GCH1 (A0A6J1UDT8)
  GTP + H2O = 7,8-dihydroneopterin 3'-triphosphate + formate + H(+) [RHEA:17473]
